# Nucleotide excision repair - Thiosulfativibrio zosterae
KEGG pathway tzo03420
Organism: Thiosulfativibrio zosterae (Prokaryotes > Bacteria > other Gammaproteobacteria > Thiosulfativibrio)
Derived from the reference map by orthology, which does not show that the pathway is active here.
Class: Genetic Information Processing > Replication and repair

## Genes
- mfd (THMIRHAT_12860): transcription-repair-coupling factor [K03723; EC 5.6.2.4]
- uvrA (THMIRHAT_04850): UvrABC system protein A [K03701]
- uvrB (THMIRHAT_05170): UvrABC system protein B [K03702]
- uvrC (THMIRHAT_12830): UvrABC system protein C [K03703]
- uvrD (THMIRHAT_20930): DNA helicase [K03657; EC 5.6.2.4]
- polA (THMIRHAT_00260): DNA polymerase I [K02335; EC 2.7.7.7]
- ligA (THMIRHAT_14360): DNA ligase [K01972; EC 6.5.1.2]
